Organism: Pacificitalea manganoxidans. Proteins placed by automatic annotation (unreviewed entries).

Member: glucose-6-phosphate isomerase (EC 5.3.1.9). Genes: pgi (CBW24_11280, A0A291M0N6)
  alpha-D-glucose 6-phosphate = beta-D-fructose 6-phosphate [RHEA:11816]
Member: triose-phosphate isomerase (EC 5.3.1.1). Genes: tpiA (CBW24_10180, A0A291M082)
  D-glyceraldehyde 3-phosphate = dihydroxyacetone phosphate [RHEA:18585]
Member: phosphoenolpyruvate carboxykinase (ATP) (EC 4.1.1.49). Genes: pckA (CBW24_02785, A0A291LWF6)
  oxaloacetate + ATP = phosphoenolpyruvate + ADP + CO2 [RHEA:18617]
Member: pyruvate carboxylase (EC 6.4.1.1). Genes: CBW24_04940 (A0A291LXH8)
  hydrogencarbonate + pyruvate + ATP = oxaloacetate + ADP + phosphate + H(+) [RHEA:20844]

Pathway: gluconeogenesis (carbohydrate biosynthesis) in Pacificitalea manganoxidans.
